Phosphatidylinositol signaling pathway in Pongo abelii

Class: Signal transduction. Proteins placed by automatic annotation (unreviewed entries).

Member. Genes: INPP4B (A0A2J8XNY5)
  1D-myo-inositol 3,4-bisphosphate + H2O = 1D-myo-inositol 3-phosphate + phosphate [RHEA:43388]
Member. Genes: INPP4A (H2P564)
  1D-myo-inositol 3,4-bisphosphate + H2O = 1D-myo-inositol 3-phosphate + phosphate [RHEA:43388]
  1D-myo-inositol 1,3,4-trisphosphate + H2O = 1D-myo-inositol 1,3-bisphosphate + phosphate [RHEA:43392]
